L-proline degradation into L-glutamate in Nostocoides japonicum T1-X7

Class: Amino-acid degradation. Proteins placed by automatic annotation (unreviewed entries).

Sub-pathway: L-glutamate from L-proline
Step 1 of 2: proline dehydrogenase (EC 1.5.5.2). Genes: BN12_1670002 (A0A077LTX9), BN12_360019 (A0A077LY78)
  L-proline + a quinone = (S)-1-pyrroline-5-carboxylate + a quinol + H(+) [RHEA:23784]
Step 2 of 2: L-glutamate gamma-semialdehyde dehydrogenase (EC 1.2.1.88). Genes: BN12_1040003 (A0A077LSP0), BN12_1300009 (A0A077LX11), BN12_360020 (A0A077M3V2)
  L-glutamate 5-semialdehyde + NAD(+) + H2O = L-glutamate + NADH + 2 H(+) [RHEA:30235]
